Organism: Aurantiacibacter marinus. Proteins placed by automatic annotation (unreviewed entries).

Sub-pathway: glutaryl-CoA from L-lysine
Step 6 of 6: dihydrolipoyllysine-residue succinyltransferase (EC 2.3.1.61). Genes: AAV99_07330 (A0A0H0XLU0)
  N(6)-[(R)-dihydrolipoyl]-L-lysyl-[protein] + succinyl-CoA = N(6)-[(R)-S(8)-succinyldihydrolipoyl]-L-lysyl-[protein] + CoA [RHEA:15213]

Pathway: L-lysine degradation via saccharopine pathway (amino-acid degradation) in Aurantiacibacter marinus.
